# C5-Branched dibasic acid metabolism - Phenylobacterium parvum
KEGG pathway phb00660
Organism: Phenylobacterium parvum (Prokaryotes > Bacteria > Alphaproteobacteria > Phenylobacterium)
Genes are placed on KEGG's reference pathway by orthology. The organism may not use every step.
Only part of this genome's gene assignments is listed here.
Class: Metabolism > Carbohydrate metabolism

Isoleucine biosynthesis, pyruvate => 2-oxobutanoate (module M00535, partly present)
1) Pyruvate => (R)-2-Methylmalate. Reaction R07399.
2) (R)-2-Methylmalate <=> 2-Methylmaleate. (R)-2-Methylmalate <=> 2-Methylmaleate + H2O (R03896, EC 4.2.1.35). Catalysed by 3-isopropylmalate/(R)-2-methylmalate dehydratase large subunit: leuC (HYN04_12270); 3-isopropylmalate/(R)-2-methylmalate dehydratase small subunit: leuD (HYN04_12260).
3) 2-Methylmaleate <=> D-erythro-3-Methylmalate. 2-Methylmaleate + H2O <=> D-erythro-3-Methylmalate (R03898, EC 4.2.1.35). Catalysed by 3-isopropylmalate/(R)-2-methylmalate dehydratase large subunit: leuC; 3-isopropylmalate/(R)-2-methylmalate dehydratase small subunit: leuD.
4) D-erythro-3-Methylmalate <=> 2-Oxobutanoate. 2-Oxobutanoate + CO2 + NADH + H+ <=> D-erythro-3-Methylmalate + NAD+ (R00994, EC 1.1.1.85). Catalysed by 3-isopropylmalate dehydrogenase: leuB (HYN04_12250).
